A KEGG organism pathway
Organism: Endomicrobium proavitum (Prokaryotes > Bacteria > Elusimicrobiota > Endomicrobium)
The steps and any description are KEGG's general ones. This genome's genes are matched to them by orthology.

[Reactions]
Nitrogen => Ammonia. 16 ATP + Nitrogen + 8 Reduced ferredoxin + 8 H+ + 16 H2O <=> 16 Orthophosphate + 16 ADP + 8 Oxidized ferredoxin + 2 Ammonia + Hydrogen (R05185, EC 1.18.6.1). Catalysed by nitrogenase molybdenum-iron protein alpha chain: nifD (Epro_0685); nitrogenase iron protein NifH: nifH (Epro_0693); nitrogenase molybdenum-iron protein beta chain: nifK (Epro_0686).
Ammonia => L-Glutamine. ATP + L-Glutamate + Ammonia <=> ADP + Orthophosphate + L-Glutamine (R00253, EC 6.3.1.2). Catalysed by glutamine synthetase: glnA (Epro_0366), glnA (Epro_0701).
L-Glutamate <=> Ammonia. L-Glutamate + NADP+ + H2O <=> 2-Oxoglutarate + Ammonia + NADPH + H+ (R00248, EC 1.4.1.13). Catalysed by glutamate synthase (NADPH) small chain: gltD (Epro_0245).
L-Glutamine => L-Glutamate. 2 L-Glutamate + NADP+ <=> L-Glutamine + 2-Oxoglutarate + NADPH + H+ (R00114, EC 1.4.1.13). Catalysed by glutamate synthase (NADPH) small chain: gltD.

Name of this pathway: Nitrogen metabolism - Endomicrobium proavitum
KEGG pathway epo00910
Class: Metabolism > Energy metabolism

[Modules complete in this genome]
Nitrogen fixation, nitrogen => ammonia (M00175)
